Organism: Quercus lobata
Source: ValleyoakCyc enzyme list, placed on PMN pathways by enzyme name (computationally predicted pathway/genome database)

Steps:
1. aldehydo-D-galacturonate <=> D-galactopyranuronate (spontaneous)
2. D-galactopyranuronate + ATP => H+ + α-D-galacturonate 1-phosphate + ADP (EC 2.7.1.44)
   enzyme: D-galacturonokinase, encoded by QL11P009673, QL11P009727, QL11P009732, QL11P009748, QL11P009789, QL11P009804, QL11P009810
3. H+ + α-D-galacturonate 1-phosphate + UTP => UDP-α-D-galacturonate + diphosphate
   no enzyme is linked to this step in the database

Genes (7): QL11P009673, QL11P009727, QL11P009732, QL11P009748, QL11P009789, QL11P009804, QL11P009810

The pathway described above is: UDP-α-D-galacturonate biosynthesis II (from D-galacturonate)

Identifier: PWY-4
Synonyms: UDP-D-galacturonate biosynthesis (salvage pathway)
Pathway class: UDP-sugar Biosynthesis
Linked pathways: UDP-α-D-galacturonate -> homogalacturonan biosynthesis
Evidence in the reference record: experimental
References: PMID 14479162, 13752745, 14479161

Summary (from the reference record of this pathway):
General Information: Galacturonate (GalA) is a major sugar residue of plant pectic polysaccharides and a minor component of some plant arabinogalactan proteins (Darvill et al., 1980; Yates et al., 1996). GalA is also found in various cell-surface polysaccharides of different Gram negative bacteria (for review see [PMID 15563616]). The existence of GalA is not restricted to Gram-negative bacteria being present in the capsular polysaccharide of the Gram-positive human pathogen type-I Streptococcus pneumoniae, as well as in certain polysaccharides of the Cyanobacterium spp.. The synthesis of GalA-containing polymers requires UDP-α-D-galacturonate (UDP-GalA). The formation of UDP-D-GalA occurs via two routes: a) a salvage pathway leading to the formation of UDP-D-GalA from free galacturonate (this pathway), and b) a de novo synthesis route involving the epimerisation of UDP-D-glucuronate by a UDP-D-glucuronate 4-epimerase (UDP-α-D-galacturonate biosynthesis I (from UDP-D-glucuronate)). In plants, the primary role of the sugar salvage pathways is presumed to be in the recycling of sugars derived from the turnover of macromolecules such as polysaccharides, galactolipids and proteoglycans, which have sugar components. Key Notes on the Enzymes: The galacturonokinase and UDP-D-galacturonate pyrophosphorylase activities characterizing this pathway have been found in plants from extracts of Phaseolus aureus; unfortunately, further enzymatic characterization is not available at this time.
